Pathway: Galactose metabolism - Pseudomonas viciae
KEGG pathway pvk00052
Organism: Pseudomonas viciae (Prokaryotes > Bacteria > other Gammaproteobacteria > Pseudomonas)
The steps and any description are KEGG's general ones. This genome's genes are matched to them by orthology.
Class: Metabolism > Carbohydrate metabolism

[Galactonate degradation, De Ley-Doudoroff pathway, galactonate => glycerate-3P (module M00552, complete in this genome)]
1) D-Galactonate => 2-Dehydro-3-deoxy-D-galactonate. D-Galactonate <=> 2-Dehydro-3-deoxy-D-galactonate + H2O (R03033, EC 4.2.1.6). Catalysed by galactonate dehydratase: EPZ47_20370.
2) 2-Dehydro-3-deoxy-D-galactonate => 2-Dehydro-3-deoxy-6-phospho-D-galactonate. ATP + 2-Dehydro-3-deoxy-D-galactonate <=> ADP + 2-Dehydro-3-deoxy-6-phospho-D-galactonate (R03387, EC 2.7.1.58). Catalysed by 2-dehydro-3-deoxygalactonokinase: EPZ47_20380.
3) 2-Dehydro-3-deoxy-6-phospho-D-galactonate => D-Glyceraldehyde 3-phosphate. 2-Dehydro-3-deoxy-6-phospho-D-galactonate <=> Pyruvate + D-Glyceraldehyde 3-phosphate (R01064, EC 4.1.2.21). Catalysed by 2-dehydro-3-deoxyphosphogalactonate aldolase: EPZ47_20375.
4) D-Glyceraldehyde 3-phosphate => 3-Phospho-D-glyceroyl phosphate. D-Glyceraldehyde 3-phosphate + Orthophosphate + NAD+ <=> 3-Phospho-D-glyceroyl phosphate + NADH + H+ (R01061, EC 1.2.1.12). Catalysed by glyceraldehyde 3-phosphate dehydrogenase (phosphorylating): gap (EPZ47_06595), EPZ47_09550.
5) 3-Phospho-D-glyceroyl phosphate => 3-Phospho-D-glycerate. ATP + 3-Phospho-D-glycerate <=> ADP + 3-Phospho-D-glyceroyl phosphate (R01512, EC 2.7.2.3). Catalysed by phosphoglycerate kinase: EPZ47_27760.

[Galactose degradation, Leloir pathway, galactose => alpha-D-glucose-1P (module M00632, partly present)]
1) D-Galactose <=> alpha-D-Galactose (R10619, EC 5.1.3.3). Catalysed by aldose 1-epimerase: EPZ47_10255, EPZ47_12105.
2) alpha-D-Galactose => alpha-D-Galactose 1-phosphate. Reaction R01092. No gene is listed for this step.
3) alpha-D-Galactose 1-phosphate + UDP-glucose <=> UDP-alpha-D-galactose + D-Glucose 1-phosphate. Reaction R00955. No gene is listed for this step.
4) UDP-alpha-D-galactose <=> UDP-glucose. UDP-glucose <=> UDP-alpha-D-galactose (R00291, EC 5.1.3.2). Catalysed by UDP-glucose 4-epimerase: EPZ47_26540.

[Further reactions]
Galactitol => D-Tagatose. Galactitol + NAD+ <=> D-Tagatose + NADH + H+ (R02928, EC 1.1.1.16). Catalysed by galactitol 2-dehydrogenase / sorbitol dehydrogenase: EPZ47_14240.
D-Galactose => D-Galactono-1,4-lactone. D-Galactose + NAD+ <=> D-Galactono-1,4-lactone + NADH + H+ (R01094, EC 1.1.1.48). Catalysed by D-galactose 1-dehydrogenase: EPZ47_16995.
D-Galactose => D-Galactono-1,4-lactone. D-Galactose + NADP+ <=> D-Galactono-1,4-lactone + NADPH + H+ (R01097, EC 1.1.1.48). Catalysed by D-galactose 1-dehydrogenase: EPZ47_16995.
alpha-D-Glucose <=> alpha-D-Glucose 6-phosphate. ATP + alpha-D-Glucose <=> ADP + alpha-D-Glucose 6-phosphate (R01786, EC 2.7.1.2). Catalysed by glucokinase: EPZ47_06605.
Sucrose => D-Glucose + D-Fructose. Sucrose + H2O <=> D-Fructose + D-Glucose (R00801, EC 3.2.1.20, 3.2.1.26). Catalysed by alpha-glucosidase: EPZ47_26605; beta-fructofuranosidase: EPZ47_15575.
Raffinose => Melibiose. Raffinose + H2O <=> Melibiose + D-Fructose (R02410, EC 3.2.1.26). Catalysed by beta-fructofuranosidase: EPZ47_15575.
Stachyose => D-Gal alpha 1->6D-Gal alpha 1->6D-Glucose. Stachyose + H2O <=> D-Gal alpha 1->6D-Gal alpha 1->6D-Glucose + D-Fructose (R03635, EC 3.2.1.26). Catalysed by beta-fructofuranosidase: EPZ47_15575.
D-Glucose 1-phosphate <=> UDP-glucose. UTP + D-Glucose 1-phosphate <=> Diphosphate + UDP-glucose (R00289, EC 2.7.7.9). Catalysed by UTP--glucose-1-phosphate uridylyltransferase: galU (EPZ47_11795).
D-Glucose 1-phosphate <=> alpha-D-Glucose 6-phosphate (R00959, EC 5.4.2.2). Catalysed by phosphoglucomutase: EPZ47_15220; phosphomannomutase / phosphoglucomutase: EPZ47_28980.

[Compounds on the reference map, across all species]
UDP-glucose; D-Glucose; UDP-alpha-D-galactose; D-Fructose 6-phosphate; Sucrose; D-Fructose; D-Glucose 1-phosphate; Glycerone phosphate; Glycerol; D-Glyceraldehyde 3-phosphate; D-Galactose; myo-Inositol; D-Mannose; Lactose; alpha-D-Glucose; alpha-D-Galactose 1-phosphate; Raffinose; D-Glyceraldehyde; alpha-D-Glucose 6-phosphate; D-Sorbitol; D-Tagatose; D-Galactonate; alpha-D-Galactose; D-Tagatose 6-phosphate; D-Galactose 6-phosphate; N-Acetyl-D-galactosamine; 2-Dehydro-3-deoxy-D-galactonate; alpha-D-Galactosyl-(1->3)-1D-myo-inositol; 2-Dehydro-3-deoxy-6-phospho-D-galactonate; Stachyose; Galactitol; D-Galactosamine; D-Galactono-1,5-lactone; D-Galactono-1,4-lactone; UDP-alpha-D-galactofuranose; D-Tagatose 1,6-bisphosphate; Lactose 6'-phosphate; Melibiitol; Epimelibiose; 3-beta-D-Galactosyl-sn-glycerol; Melibiose; D-Gal alpha 1->6D-Gal alpha 1->6D-Glucose; Galactan; Galactitol 1-phosphate; N-Acetyl-D-galactosamine 6-phosphate; D-Galactosamine 6-phosphate

[Modules complete in this genome]
Galactonate degradation, De Ley-Doudoroff pathway, galactonate => glycerate-3P (M00552)

[Related pathways]
Glycolysis / Gluconeogenesis; Pentose phosphate pathway; Pentose and glucuronate interconversions; Fructose and mannose metabolism; Amino sugar and nucleotide sugar metabolism
